Glutathione metabolism in Jacana jacana

Class: Sulfur metabolism. Proteins placed by automatic annotation (unreviewed entries).

Member: glutathione gamma-glutamate hydrolase (EC 3.4.19.13); gamma-glutamyltransferase (EC 2.3.2.2). Genes: Ggt5 (JACJAC_R03597, A0A7L2YLP7)
  glutathione + H2O = L-cysteinylglycine + L-glutamate [RHEA:28807]
  an N-terminal (5-L-glutamyl)-[peptide] + an alpha-amino acid = 5-L-glutamyl amino acid + an N-terminal L-alpha-aminoacyl-[peptide] [RHEA:23904]
  an S-substituted glutathione + H2O = an S-substituted L-cysteinylglycine + L-glutamate [RHEA:59468]
Member: glutathione gamma-glutamate hydrolase (EC 3.4.19.13); gamma-glutamyltransferase (EC 2.3.2.2). Genes: Ggt1 (JACJAC_R10269, A0A7L2YRU5)
  glutathione + H2O = L-cysteinylglycine + L-glutamate [RHEA:28807]
  an S-substituted glutathione + H2O = an S-substituted L-cysteinylglycine + L-glutamate [RHEA:59468]
  an N-terminal (5-L-glutamyl)-[peptide] + an alpha-amino acid = 5-L-glutamyl amino acid + an N-terminal L-alpha-aminoacyl-[peptide] [RHEA:23904]
